CTP biosynthesis via de novo pathway in Kingella potus

Class: Pyrimidine metabolism. Proteins placed by automatic annotation (unreviewed entries).

Sub-pathway: UDP from UMP (UMPK route)
Step 1 of 1: UMP kinase (EC 2.7.4.22). Genes: pyrH (NCTC13336_01802, A0A377R3W2)
  UMP + ATP = UDP + ADP [RHEA:24400]

Sub-pathway: CTP from UDP
Step 2 of 2: CTP synthase (glutamine hydrolyzing) (EC 6.3.4.2). Genes: pyrG (NCTC13336_02167, A0A377R2Y1)
  UTP + L-glutamine + ATP + H2O = CTP + L-glutamate + ADP + phosphate + 2 H(+) [RHEA:26426]
  L-glutamine + H2O = L-glutamate + NH4(+) [RHEA:15889]
  UTP + NH4(+) + ATP = CTP + ADP + phosphate + 2 H(+) [RHEA:16597]
